Alpha-ribazole biosynthesis in Porphyromonas loveana

Class: Nucleoside biosynthesis. Proteins placed by automatic annotation (unreviewed entries).

Sub-pathway: alpha-ribazole from 5,6-dimethylbenzimidazole
Step 1 of 2: nicotinate-nucleotide--dimethylbenzimidazole phosphoribosyltransferase (EC 2.4.2.21). Genes: C7382_102166 (A0A2U1FPK9)
  5,6-dimethylbenzimidazole + nicotinate beta-D-ribonucleotide = alpha-ribazole 5'-phosphate + nicotinate + H(+) [RHEA:11196]
